Organism: Georhizobium profundi. Proteins placed by automatic annotation (unreviewed entries).

Other members. Genes: efp (D5400_19465, A0A3S9B865)

Pathway: polypeptide chain elongation (protein biosynthesis) in Georhizobium profundi.
